Organism: Ochrobactrum soli. Proteins placed by automatic annotation (unreviewed entries).

Sub-pathway: sn-glycerol 3-phosphate from glycerol
Step 1 of 1: glycerol kinase (EC 2.7.1.30). Genes: glpK (HKX02_17640, A0A849KV95)
  glycerol + ATP = sn-glycerol 3-phosphate + ADP + H(+) [RHEA:21644]

Pathway: glycerol degradation via glycerol kinase pathway (polyol metabolism) in Ochrobactrum soli.
